L-lysine degradation via saccharopine pathway in Robiginitalea biformata HTCC2501

Class: Amino-acid degradation. Proteins placed by automatic annotation (unreviewed entries).

Sub-pathway: glutaryl-CoA from L-lysine
Step 6 of 6: dihydrolipoyllysine-residue succinyltransferase (EC 2.3.1.61). Genes: RB2501_03900 (A4CGF0)
  N(6)-[(R)-dihydrolipoyl]-L-lysyl-[protein] + succinyl-CoA = N(6)-[(R)-S(8)-succinyldihydrolipoyl]-L-lysyl-[protein] + CoA [RHEA:15213]
